# Phytohormone action > jasmonic acid > biosynthesis > OPC-8:CoA oxidase (ACX1)

Organism: Oryza sativa ssp. indica
Source: MapMan bin assignment (PLAZA 5.0)

Genes assigned to this bin (1):
- OsR498G0611472700.01

Identifier: 11.7.1.8
Parent bin: Phytohormone action > jasmonic acid > biosynthesis
